Organism: Miscanthus sinensis
Source: MapMan bin assignment (PLAZA 5.0)

Genes assigned to this bin (3):
- Misin04G269900
- Misin11G013300
- Misin03G259400

MapMan bin: Cell cycle organisation > cell cycle control > regulation > MuvB/DREAM regulatory complexes > component LIN52-like
Identifier: 13.1.2.1.2
Parent bin: Cell cycle organisation > cell cycle control > regulation > MuvB/DREAM regulatory complexes
